# Chromatin organisation

Organism: Solanum lycopersicum
Source: MapMan bin assignment (PLAZA 5.0)

Chromatin organisation > chromatin structure (87):
LOC101260728, Solyc05g150134.1, LOC101249807, Solyc05g014940.3, Solyc05g014820.1, Solyc05g014860.3, LOC101255365, LOC101265586, LOC101247008, Solyc11g073250.2, LOC101264938, LOC101263314, LOC101249339, Solyc06g084090.4, LOC101257131, Solyc09g007610.3, LOC101251156, Solyc05g150113.1, LOC101268556, Solyc11g028120.1, Solyc05g014810.1, LOC101245495, Solyc05g014870.3, LOC101262334, LOC101264401,
Solyc02g077480.1, Solyc06g005430.1, LOC101244346, Solyc05g051500.4, Solyc09g007590.1, Solyc06g075830.2, LOC101256806, LOC101265669, Solyc02g084240.3, Solyc11g027890.3, Solyc06g072240.1, Solyc04g074580.1, LOC101250613, Solyc05g054610.1, LOC101267024, LOC101245134, Solyc10g044980.3, LOC101252186, Solyc06g075930.1, Solyc06g075960.1, LOC101253792, LOC101254244, H1, LOC101254197, LOC101264975,
Solyc11g010230.2, Solyc05g025980.3, LOC101260571, HTA6, LOC138339555, H2B-2, LOC101248710, Solyc06g005420.1, Solyc05g014840.2, LOC104648545, LOC101268740, LOC101244086, Solyc05g014880.3, Solyc01g073970.3, Solyc01g074000.3, LOC101264987, H2B-3, Solyc04g011390.1, Solyc10g008910.1, Solyc03g071620.2, LOC138337027, Solyc01g086820.4, LOC101259842, LOC104648016, Solyc10g044580.1,
Solyc11g072840.1, LOC101267931, Solyc06g075850.1, LOC101247665, Solyc05g018486.1, LOC101245793, LOC101248985, Solyc05g014830.3, Solyc06g074790.2, LOC101262690, Solyc11g072860.2, LOC101247954

Chromatin organisation > histone chaperone activities (25):
LOC101259798 Solyc08g066010.2 LOC101249078 LOC101254449 LOC101255760 LOC101250265 LOC101267299 LOC101267318 LOC101266569 LOC101257719 Solyc02g067370.4 Solyc01g101030.4 LOC101263686 LOC101260671 LOC101246300 LOC101258212 Solyc06g069890.4 LOC101264476 Solyc02g021350.4 Solyc06g062680.3 MSI1 LOC101266922 Solyc08g063000.4 Solyc10g006770.4 LOC101245031

Chromatin organisation > post-translational histone modification (181):
EMF2, EZ1, EZ2, FIE, fin1, HDA1, HDA3, JJH1, JMJ6, LHP1, LOC101055531, LOC101243777, LOC101243988, LOC101244414, LOC101244542, LOC101244607, LOC101244888, LOC101245026, LOC101245071, LOC101245189, LOC101245213, LOC101245641, LOC101245653, LOC101245761, LOC101245846,
LOC101246749, LOC101246913, LOC101247139, LOC101247223, LOC101247254, LOC101247285, LOC101247522, LOC101248114, LOC101248496, LOC101248772, LOC101248968, LOC101249101, LOC101249220, LOC101249316, LOC101249354, LOC101249438, LOC101249494, LOC101249778, LOC101250245, LOC101250261, LOC101250743, LOC101251202, LOC101251224, LOC101251316, LOC101251499,
LOC101251648, LOC101251677, LOC101252026, LOC101252218, LOC101252312, LOC101252382, LOC101252527, LOC101252723, LOC101252999, LOC101253288, LOC101253298, LOC101253352, LOC101253486, LOC101253542, LOC101255538, LOC101255680, LOC101256079, LOC101256546, LOC101256745, LOC101256760, LOC101256864, LOC101257068, LOC101257133, LOC101257380, LOC101257425,
LOC101257458, LOC101257733, LOC101257975, LOC101258184, LOC101258428, LOC101258611, LOC101258912, LOC101258940, LOC101259213, LOC101259267, LOC101259364, LOC101259448, LOC101259658, LOC101259666, LOC101259821, LOC101260216, LOC101260232, LOC101260413, LOC101260909, LOC101260929, LOC101261508, LOC101261627, LOC101261714, LOC101261776, LOC101261810,
LOC101262045, LOC101262421, LOC101262577, LOC101262595, LOC101263059, LOC101263241, LOC101264047, LOC101264075, LOC101264278, LOC101264639, LOC101265129, LOC101265193, LOC101265359, LOC101265411, LOC101265716, LOC101265938, LOC101266393, LOC101266484, LOC101267570, LOC101267780, LOC101267788, LOC101267804, LOC101267859, LOC101268032, LOC101268103,
LOC101268442, LOC104647322, LOC138337024, LOC543925, MSI1, Solyc01g006680.4, Solyc01g068370.4, Solyc01g095890.4, Solyc02g064630.4, Solyc02g069740.4, Solyc02g077890.4, Solyc02g078790.4, Solyc02g081010.3, Solyc03g051927.1, Solyc03g051950.4, Solyc03g083240.4, Solyc03g083410.3, Solyc03g096880.4, Solyc03g114690.4, Solyc04g049120.4, Solyc04g080877.1, Solyc05g007760.2, Solyc05g014460.3, Solyc05g032770.4, Solyc06g009900.3,
Solyc06g062350.4, Solyc06g083420.3, Solyc07g006060.3, Solyc07g008500.2, Solyc07g008580.3, Solyc07g063450.3, Solyc07g063500.4, Solyc08g005240.3, Solyc08g065350.4, Solyc08g065810.1, Solyc08g065820.3, Solyc08g066400.3, Solyc08g076020.4, Solyc09g059997.1, Solyc09g060080.4, Solyc09g090630.3, Solyc09g091490.3, Solyc10g024470.3, Solyc10g075030.3, Solyc11g065370.3, Solyc11g071250.3, Solyc12g006710.3, Solyc12g049100.3, Solyc12g088540.3, Solyc12g088570.3,
Solyc12g088620.2, Solyc12g088630.2, Solyc12g095830.3, Solyc12g096040.3, Solyc12g100290.3, VIN3

Chromatin organisation > nucleosome remodeling (95):
LOC101243672, LOC101243943, LOC101245078, LOC101245230, LOC101245692, LOC101245796, LOC101245879, LOC101246405, LOC101246547, LOC101246885, LOC101247194, LOC101247829, LOC101248171, LOC101248354, LOC101248581, LOC101248847, LOC101248968, LOC101249085, LOC101249962, LOC101250151, LOC101250882, LOC101250901, LOC101251257, LOC101251372, LOC101251457,
LOC101251601, LOC101252108, LOC101252348, LOC101252814, LOC101252967, LOC101253085, LOC101253299, LOC101255388, LOC101256745, LOC101257425, LOC101257736, LOC101258754, LOC101259506, LOC101259776, LOC101260036, LOC101260496, LOC101260515, LOC101260649, LOC101260909, LOC101261531, LOC101261958, LOC101261996, LOC101262045, LOC101262223, LOC101262595,
LOC101262609, LOC101263831, LOC101264034, LOC101264507, LOC101264569, LOC101265365, LOC101266569, LOC101266795, LOC101267090, LOC101267413, LOC101267451, LOC101267696, LOC101268002, LOC138347783, LUG1, LUG2, LUG3, Solyc01g079690.4, Solyc01g090650.1, Solyc02g077660.3, Solyc03g063220.2, Solyc03g095680.2, Solyc03g095690.3, Solyc03g113500.4, Solyc04g050150.4,
Solyc05g005640.4, Solyc05g026470.2, Solyc05g044510.2, Solyc06g009600.2, Solyc06g062350.4, Solyc07g051960.3, Solyc07g051970.3, Solyc07g051980.3, Solyc07g052020.2, Solyc08g074500.2, Solyc10g049750.3, Solyc11g006230.3, Solyc11g013400.3, Solyc11g013410.2, Solyc11g062010.3, Solyc11g065160.3, SWI3A, SWI3B, SWI3C, SWI3D

Chromatin organisation > DNA methylation (100):
Solyc04g047820.1 LOC101258606 Solyc06g076200.2 Solyc07g008170.2 Solyc11g068910.3 LOC101249403 AGO4D Solyc05g047450.3 LOC101262870 Solyc06g005550.3 LOC101247931 Solyc02g069270.2 LOC101265733 LOC101249746 LOC101265659 SGS3 Solyc03g083170.3 LOC101256960 MET1 Solyc09g082440.1 LOC101249221 Solyc10g081760.3 Solyc10g049990.1 LOC101258444 DML3
Solyc09g082430.1 Solyc09g082050.4 LOC101264256 LOC101245442 Solyc09g082420.1 LOC101264121 Solyc01g009920.3 LOC101253130 DRM5 Solyc04g040053.1 Solyc04g040010.3 LOC101252891 LOC101267583 Solyc01g006100.4 LOC138339660 DML2 LOC101246893 Solyc06g051990.4 Solyc01g105780.4 Solyc07g007230.4 CMT2 DRM7 Solyc11g008150.3 AGO4A AGO3
Solyc10g018470.1 LOC101246200 LOC101262625 LOC101247940 CMT4 LOC101268173 LOC101249559 Solyc07g015930.3 LOC101268537 LOC101255451 LOC101259218 LOC101256958 Solyc01g060210.4 AGO4B Solyc04g040020.1 LOC101266383 Solyc06g076210.3 Solyc03g116680.3 LOC101267351 LOC101248358 AGO2A LOC101246438 Solyc01g067965.1 Solyc02g084520.3 Solyc10g045190.3
LOC101250389 Solyc10g018460.1 LOC101266874 Solyc10g018450.1 Solyc05g005450.2 Solyc01g015060.1 DCL3 LOC101249843 LOC101244470 Solyc05g023670.3 LOC101262122 LOC101248841 Solyc09g009080.4 Solyc04g076270.1 LOC101246504 LOC101246668 Solyc02g069810.3 MBD5 Solyc11g073080.3 DRM6 Solyc10g051140.3 DML4 Solyc06g051810.4 AGO6 LOC101251280

Chromatin organisation > organelle machinery (4):
- LOC101253218 (upstream activation factor subunit UAF30)
- LOC101245505 (SWIB_MDM2 domain protein)
- Solyc08g005590.4
- LOC101259105 (probable GPI-anchored adhesin-like protein PGA55)

Identifier: 12
Child terms with annotated genes: Chromatin organisation > chromatin structure (87); Chromatin organisation > histone chaperone activities (25); Chromatin organisation > post-translational histone modification (181); Chromatin organisation > nucleosome remodeling (95); Chromatin organisation > DNA methylation (100); Chromatin organisation > organelle machinery (4)
